Pyrimidine metabolism - Rickettsiales bacterium Ac37b
KEGG pathway rbt00240
Organism: Rickettsiales bacterium Ac37b (Prokaryotes > Bacteria > Alphaproteobacteria > unclassified Rickettsiales)
Derived from the reference map by orthology, which does not show that the pathway is active here.
Class: Metabolism > Nucleotide metabolism

## Pyrimidine deoxyribonucleotide biosynthesis, UDP => dTTP (module M00938, complete in this genome)
1. UDP => dUDP. dUDP + Thioredoxin disulfide + H2O <=> Thioredoxin + UDP (R02018, EC 1.17.4.1). Catalysed by ribonucleoside-diphosphate reductase alpha chain: nrdE (NOVO_02335); ribonucleoside-diphosphate reductase beta chain: nrdB (NOVO_02330).
2. dUDP <=> dUTP. ATP + dUDP <=> ADP + dUTP (R02331, EC 2.7.4.6). Catalysed by nucleoside-diphosphate kinase: ndk (NOVO_03900).
3. dUTP => dUMP. dUTP + H2O <=> dUMP + Diphosphate (R02100, EC 3.6.1.23). Catalysed by dUTP diphosphatase: dut (NOVO_07175).
4. dUMP => dTMP. 5,10-Methylenetetrahydrofolate + dUMP + NADPH + H+ <=> Tetrahydrofolate + dTMP + NADP+ (R06613, EC 2.1.1.148). Catalysed by thymidylate synthase (FAD): thyX (NOVO_03045).
5. dTMP => dTDP. ATP + dTMP <=> ADP + dTDP (R02094, EC 2.7.4.9). Catalysed by dTMP kinase: tmk (NOVO_00810).
6. dTDP <=> dTTP. ATP + dTDP <=> ADP + dTTP (R02093, EC 2.7.4.6). Catalysed by nucleoside-diphosphate kinase: ndk.

## Pyrimidine ribonucleotide biosynthesis, UMP => UDP/UTP,CDP/CTP (module M00052, complete in this genome)
1. UMP <=> UDP. ATP + UMP <=> ADP + UDP (R00158, EC 2.7.4.22). Catalysed by uridylate kinase: pyrH (NOVO_03160).
2. UDP <=> UTP. ATP + UDP <=> ADP + UTP (R00156, EC 2.7.4.6). Catalysed by nucleoside-diphosphate kinase: ndk.
3. UTP => CTP. ATP + UTP + Ammonia <=> ADP + Orthophosphate + CTP (R00571, EC 6.3.4.2). Catalysed by CTP synthase: pyrG (NOVO_02275). Alternatively: ATP + UTP + L-Glutamine + H2O <=> ADP + Orthophosphate + CTP + L-Glutamate (R00573, EC 6.3.4.2). Catalysed by CTP synthase: pyrG.
4. CTP <=> CDP. ATP + CDP <=> ADP + CTP (R00570, EC 2.7.4.6). Catalysed by nucleoside-diphosphate kinase: ndk.

## Deoxyribonucleotide biosynthesis, ADP/GDP/CDP/UDP => dATP/dGTP/dCTP/dUTP (module M00053, complete in this genome)
1. ADP => dADP. dADP + Thioredoxin disulfide + H2O <=> Thioredoxin + ADP (R02017, EC 1.17.4.1). Catalysed by ribonucleoside-diphosphate reductase alpha chain: nrdE; ribonucleoside-diphosphate reductase beta chain: nrdB.
2. dADP => dATP. ATP + dADP <=> ADP + dATP (R01137, EC 2.7.4.6). Catalysed by nucleoside-diphosphate kinase: ndk.
3. New starting compound: GDP => dGDP. dGDP + Thioredoxin disulfide + H2O <=> GDP + Thioredoxin (R02019, EC 1.17.4.1). Catalysed by ribonucleoside-diphosphate reductase alpha chain: nrdE; ribonucleoside-diphosphate reductase beta chain: nrdB.
4. dGDP => dGTP. ATP + dGDP <=> ADP + dGTP (R01857, EC 2.7.4.6). Catalysed by nucleoside-diphosphate kinase: ndk.
5. New starting compound: CDP => dCDP. dCDP + Thioredoxin disulfide + H2O <=> Thioredoxin + CDP (R02024, EC 1.17.4.1). Catalysed by ribonucleoside-diphosphate reductase alpha chain: nrdE; ribonucleoside-diphosphate reductase beta chain: nrdB.
6. dCDP <=> dCTP. ATP + dCDP <=> ADP + dCTP (R02326, EC 2.7.4.6). Catalysed by nucleoside-diphosphate kinase: ndk.
7. New starting compound: UDP => dUDP. Reaction R02018 (nrdE, nrdB), as in step 1 of module M00938.
8. dUDP <=> dUTP. Reaction R02331 (ndk), as in step 2 of module M00938.

## De novo pyrimidine biosynthesis, glutamine (+ PRPP) => UMP (module M00051, partly present)
1. L-Glutamine => Carbamoyl phosphate. 2 ATP + L-Glutamine + HCO3- + H2O <=> 2 ADP + Orthophosphate + L-Glutamate + Carbamoyl phosphate (R00575, EC 6.3.5.5). Catalysed by carbamoyl-phosphate synthase large subunit: carB (NOVO_08905), NOVO_09420; carbamoyl-phosphate synthase small subunit: carA (NOVO_08910).
2. Carbamoyl phosphate => N-Carbamoyl-L-aspartate. Carbamoyl phosphate + L-Aspartate <=> Orthophosphate + N-Carbamoyl-L-aspartate (R01397, EC 2.1.3.2). Catalysed by aspartate carbamoyltransferase catalytic subunit: pyrB (NOVO_01885).
3. N-Carbamoyl-L-aspartate <=> (S)-Dihydroorotate. (S)-Dihydroorotate + H2O <=> N-Carbamoyl-L-aspartate (R01993, EC 3.5.2.3). Catalysed by dihydroorotase: pyrC (NOVO_04200).
4. (S)-Dihydroorotate <=> Orotate. (S)-Dihydroorotate + Quinone <=> Orotate + Hydroquinone (R01868, EC 1.3.5.2). Catalysed by dihydroorotate dehydrogenase: pyrD (NOVO_07140).
5. Orotate + 5-Phospho-alpha-D-ribose 1-diphosphate <=> Orotidine 5'-phosphate. Orotidine 5'-phosphate + Diphosphate <=> Orotate + 5-Phospho-alpha-D-ribose 1-diphosphate (R01870, EC 2.4.2.10). Catalysed by orotate phosphoribosyltransferase: pyrE (NOVO_07975).
6. Orotidine 5'-phosphate => UMP. Orotidine 5'-phosphate <=> UMP + CO2 (R00965, EC 4.1.1.23). Catalysed by orotidine-5'-phosphate decarboxylase: NOVO_03595.

## Further reactions
dUMP => dUDP. ATP + dUMP <=> ADP + dUDP (R02098, EC 2.7.4.9). Catalysed by dTMP kinase: tmk.
dTTP => dTMP. dTTP + H2O <=> dTMP + Diphosphate (R11323, EC 3.6.1.-). Catalysed by nucleoside triphosphate pyrophosphatase: maf (NOVO_04265).
UTP => UMP. UTP + H2O <=> UMP + Diphosphate (R00662, EC 3.6.1.-). Catalysed by nucleoside triphosphate pyrophosphatase: maf.
CTP => CMP. CTP + H2O <=> CMP + Diphosphate (R00515, EC 3.6.1.-). Catalysed by nucleoside triphosphate pyrophosphatase: maf.
CMP <=> CDP. ATP + CMP <=> ADP + CDP (R00512, EC 2.7.4.25). Catalysed by CMP/dCMP kinase: cmk (NOVO_01825).
dCMP => dUMP. dCMP + H2O <=> dUMP + Ammonia (R01663, EC 3.5.4.12). Catalysed by dCMP deaminase: NOVO_00290.
dCMP <=> dCDP. ATP + dCMP <=> ADP + dCDP (R01665, EC 2.7.4.25). Catalysed by CMP/dCMP kinase: cmk.
2'-Deoxy-5-hydroxymethylcytidine-5'-diphosphate => 2'-Deoxy-5-hydroxymethylcytidine-5'-triphosphate. 2'-Deoxy-5-hydroxymethylcytidine-5'-diphosphate + ATP <=> 2'-Deoxy-5-hydroxymethylcytidine-5'-triphosphate + ADP (R00139, EC 2.7.4.6). Catalysed by nucleoside-diphosphate kinase: ndk.

## Modules complete in this genome
Pyrimidine ribonucleotide biosynthesis, UMP => UDP/UTP,CDP/CTP (M00052)
Deoxyribonucleotide biosynthesis, ADP/GDP/CDP/UDP => dATP/dGTP/dCTP/dUTP (M00053)
Pyrimidine deoxyribonucleotide biosynthesis, UDP => dTTP (M00938)
